D-glycero-D-manno-heptose 7-phosphate biosynthesis in Pandoraea communis

Class: Carbohydrate biosynthesis. Proteins placed by automatic annotation (unreviewed entries).

Sub-pathway: D-glycero-alpha-D-manno-heptose 7-phosphate and D-glycero-beta-D-manno-heptose 7-phosphate from sedoheptulose 7-phosphate
Step 1 of 1: D-sedoheptulose-7-phosphate isomerase (EC 5.3.1.28). Genes: gmhA (PCO31111_01242, A0A5E4T8N8)
  2 D-sedoheptulose 7-phosphate = D-glycero-alpha-D-manno-heptose 7-phosphate + D-glycero-beta-D-manno-heptose 7-phosphate [RHEA:27489]
